A KEGG organism pathway
Organism: Gavia stellata (red-throated loon) (Eukaryotes > Animals > Birds > other Neoaves)
The steps and any description are KEGG's general ones. This genome's genes are matched to them by orthology.
Only part of this genome's gene assignments is listed here.

Interactions and regulation (reference wiring, genes placed by orthology)
Key: -> activation, -| inhibition, => induced expression, =| repressed expression, --- binding, -+- dissociation, ..> indirect effect, -/- lost interaction, ... state change.
DNAJC3 -| EIF2AK2
EIF2AK2 phosphorylates EIF2S1
TLR4 -> TICAM1
TICAM1 -> CHUK/IKBKB (indirect effect)
CHUK/IKBKB phosphorylates NFKBIA
NFKBIA -+- NFKB1
NFKB1 => IL12B; 104254402 [IL8] group (104254402 [IL8], 104259682 [IL8], 104259683 [IL8], 104259687 [IL8]); CCL5; 104255408 [IFNA]
TLR7 -> MYD88
MYD88 -> IRAK4
IRAK4 -> CHUK/IKBKB; CHUK
TLR3 -> TICAM1
IFIH1 -> MAVS
MAVS -> CHUK/IKBKB (indirect effect)
MAVS -> TRAF3
TRAF3 -> TBK1
CALCOCO2 -| TBK1
104255408 [IFNA] -> IFNAR1/IFNAR2
IFNAR1/IFNAR2 --- JAK1/TYK2
JAK1/TYK2 -> STAT1 (phosphorylation)
IFNG -> IFNGR1/IFNGR2
IFNGR1/IFNGR2 --- JAK1/JAK2
JAK1/JAK2 -> STAT1 (phosphorylation)
TNFSF10 -> TNFRSF10B
TNFRSF10B -> the complex of FADD + TRADD
the complex of FADD + TRADD -> CASP8/104262083 [CASP8]
CASP8/104262083 [CASP8] -> BID; CASP3
BID -> BAK1
BAK1 -> 104263537 [CYC]
104263537 [CYC] -> CASP9
CASP9 -> CASP3
104264268 [CASP1] -> IL18 (indirect effect)
PIK3R1 group (PIK3R1, PIK3R3, PIK3R2, PIK3CD, PIK3CB, PIK3CA) -> Phosphatidylinositol-3,4,5-trisphosphate
Phosphatidylinositol-3,4,5-trisphosphate -> AKT3/AKT1/AKT2
CIITA => 104259360 [MHC2]
FASLG -> FAS
FAS -> the complex of FADD + TRADD
RSAD2 -| FDPS
APAF1 -> CASP9
PRKCA -> RAF1 (indirect effect)
RAF1 -> MAP2K1/MAP2K2 (phosphorylation)
MAP2K1/MAP2K2 -> MAPK1 (phosphorylation)

Genes
FDPS (104264022): farnesyl diphosphate synthase [K00787; EC 2.5.1.1, 2.5.1.10]
PIK3CD (104258937): LOW QUALITY PROTEIN: phosphatidylinositol 4,5-bisphosphate 3-kinase catalytic subunit delta isoform [K00922; EC 2.7.1.153]
PIK3CB (104260572): phosphatidylinositol 4,5-bisphosphate 3-kinase catalytic subunit beta isoform isoform X1 [K00922; EC 2.7.1.153]
PIK3CA (104261063): LOW QUALITY PROTEIN: phosphatidylinositol 4,5-bisphosphate 3-kinase catalytic subunit alpha isoform [K00922; EC 2.7.1.153]
RNASEL (104262568): ribonuclease L [K01165]
104255262: LOW QUALITY PROTEIN: trypsin II-P29-like [K01312; EC 3.4.21.4]
104250863: plasminogen-like [K01315; EC 3.4.21.7]
PLG (104250943): plasminogen [K01315; EC 3.4.21.7]
104264268: LOW QUALITY PROTEIN: caspase-1-like [K01370; EC 3.4.22.36]
APAF1 (104255295): apoptotic protease-activating factor [K02084]
CASP3 (104257206): caspase 3 [K02187; EC 3.4.22.56]
FADD (104251734): FAS-associated death domain protein [K02373]
NFKB1 (104261864): nuclear factor NF-kappa-B p105 subunit [K02580]
PIK3R1 (104257515): phosphatidylinositol 3-kinase regulatory subunit alpha isoform X1 [K02649]
PIK3R3 (104259647): LOW QUALITY PROTEIN: phosphatidylinositol 3-kinase regulatory subunit gamma [K02649]
PIK3R2 (104262659): phosphatidylinositol 3-kinase regulatory subunit beta-like [K02649]
PRKCA (104258457): protein kinase C alpha type [K02677; EC 2.7.11.13]
104256345: tumor necrosis factor receptor superfamily member 1A-like [K03158]
TRADD (104251945): tumor necrosis factor receptor type 1-associated DEATH domain protein [K03171]
TRAF3 (104258337): TNF receptor-associated factor 3 [K03174]
EIF2S1 (104260862): translation initiation factor 2 subunit 1 [K03237]
RAF1 (104251683): RAF proto-oncogene serine/threonine-protein kinase-like [K04366; EC 2.7.11.1]
MAP2K1 (104257768): dual specificity mitogen-activated protein kinase kinase 1 [K04368; EC 2.7.12.2]
MAP2K2 (104257187): dual specificity mitogen-activated protein kinase kinase 2 [K04369; EC 2.7.12.2]
MAPK1 (104265038): mitogen-activated protein kinase 1 [K04371; EC 2.7.11.24]
FASLG (104262491): tumor necrosis factor ligand superfamily member 6 [K04389]
FAS (104254442): tumor necrosis factor receptor superfamily member 6-like [K04390]
CASP8 (104255507): caspase-8 [K04398; EC 3.4.22.61]
104262083: caspase-8-like [K04398; EC 3.4.22.61]
CASP9 (104263996): caspase 9 [K04399; EC 3.4.22.62]
JAK2 (104259584): tyrosine-protein kinase JAK2 [K04447; EC 2.7.10.2]
AKT3 (104251128): RAC-gamma serine/threonine-protein kinase [K04456; EC 2.7.11.1]
AKT1 (104253346): RAC-alpha serine/threonine-protein kinase [K04456; EC 2.7.11.1]
AKT2 (104263412): RAC-beta serine/threonine-protein kinase [K04456; EC 2.7.11.1]
CHUK (104260485): inhibitor of nuclear factor kappa-B kinase subunit alpha [K04467; EC 2.7.11.10]
CREBBP (104262495): LOW QUALITY PROTEIN: CREB-binding protein-like [K04498; EC 2.3.1.48]
IFNG (104256440): interferon gamma [K04687]
TNFSF10 (104261974): LOW QUALITY PROTEIN: tumor necrosis factor ligand superfamily member 10 [K04721]
TNFRSF10B (104258706): LOW QUALITY PROTEIN: tumor necrosis factor receptor superfamily member 10B [K04722]
BID (104252581): BH3 interacting domain death agonist [K04726]
MYD88 (104252140): myeloid differentiation primary response protein MyD88 [K04729]
IRAK4 (104251131): interleukin-1 receptor-associated kinase 4 [K04733; EC 2.7.11.1]
NFKBIA (104258165): NF-kappa-B inhibitor alpha [K04734]
IFNAR1 (104255535): interferon alpha/beta receptor 1 [K05130]
IFNAR2 (104252921): interferon alpha/beta receptor 2 [K05131]
IFNGR1 (104264539): LOW QUALITY PROTEIN: interferon gamma receptor 1 [K05132]
IFNGR2 (104252480): interferon gamma receptor 2 [K05133]
TLR3 (104257272): toll-like receptor 3 [K05401]
TLR7 (104258555): toll-like receptor 7 [K05404]
TBK1 (104254181): serine/threonine-protein kinase TBK1 [K05410; EC 2.7.11.10]
104255408: interferon epsilon-like [K05414]
IL12B (104260245): interleukin-12 subunit beta [K05425]
IL18 (104252302): interleukin-18 isoform X1 [K05482]
ACTG1 (104256358): actin, cytoplasmic 2-like [K05692]
ACTB (104259915): actin, cytoplasmic 2 isoform X1 [K05692]
TICAM1 (104255668): toll-like receptor adapter molecule 1 [K05842]
VDAC1 (104256468): voltage-dependent anion channel protein 1 [K05862]
104259360: LOW QUALITY PROTEIN: class II histocompatibility antigen, B-L beta chain-like [K06752]
IKBKB (104250915): inhibitor of nuclear factor kappa-B kinase subunit beta [K07209; EC 2.7.11.10]
104254923: LOW QUALITY PROTEIN: ras-related protein Rab-11A-like [K07904]
RAB11A (104256270): ras-related protein Rab-11A [K07904]
RAB11B (104256725): ras-related protein Rab-11B [K07905]
CIITA (104252894): MHC class II transactivator [K08060; EC 2.7.11.1]
104263537: cytochrome c [K08738]
DNAJC3 (104257721): DnaJ homolog subfamily C member 3 [K09523]
TMPRSS2 (104255339): transmembrane protease serine 2 [K09633; EC 3.4.21.122]
104254402: interleukin-8-like [K10030]
104259682: interleukin-8-like [K10030]
104259683: interleukin-8 [K10030]
104259687: interleukin-8-like [K10030]
CCND3 (104258073): G1/S-specific cyclin-D3 [K10152]
TLR4 (104255144): toll-like receptor 4 [K10160]
TRIM25 (104262071): tripartite motif-containing protein 25 [K10652; EC 2.3.2.27]
JAK1 (104258839): LOW QUALITY PROTEIN: tyrosine-protein kinase JAK1 [K11217; EC 2.7.10.2]
TYK2 (104254003): LOW QUALITY PROTEIN: non-receptor tyrosine-protein kinase TYK2 [K11219; EC 2.7.10.2]
STAT1 (104259693): signal transducer and activator of transcription 1-alpha/beta isoform X1 [K11220]
CCL5 (104252481): C-C motif chemokine 5 [K12499]
IFIH1 (104264360): interferon-induced helicase C domain-containing protein 1 [K12647; EC 5.6.2.6]
MAVS (104260278): mitochondrial antiviral-signaling protein [K12648]
NLRX1 (104257356): NLR family member X1 [K12653]
ADAR (104263802): double-stranded RNA-specific adenosine deaminase [K12968; EC 3.5.4.37]
BAK1 (104262102): Bcl-2 homologous antagonist/killer [K14021]
NXT2 (104252352): NTF2-related export protein 1/2 [K14285]
XPO1 (104264202): exportin-1 [K14290]
NUP98 (104254513): nuclear pore complex protein Nup98-Nup96 [K14297]
RAE1 (104251100): mRNA export factor [K14298]
PABPN1L (104264221): polyadenylate-binding protein 2 [K14396]
CPSF4 (104254251): cleavage and polyadenylation specificity factor subunit 4 [K14404]
104251749: interferon-induced GTP-binding protein Mx [K14754]
KPNA6 (104251134): importin subunit alpha-7 [K15042]
KPNA5 (104251241): importin subunit alpha-6 [K15042]
KPNA7 (104258949): importin subunit alpha-5-like [K15043]
KPNA2 (104261981): importin subunit alpha-1 [K15043]
RSAD2 (104250952): radical S-adenosyl methionine domain-containing protein 2 [K15045]
EIF2AK2 (104251029): interferon-induced, double-stranded RNA-activated protein kinase [K16195; EC 2.7.11.1]
CALCOCO2 (104257224): calcium-binding and coiled-coil domain-containing protein 2 [K21348]
KPNA1 (104253868): importin subunit alpha-5 isoform X1 [K23940]

Name of this pathway: Influenza A - Gavia stellata (red-throated loon)
KEGG pathway gste05164
Class: Human Diseases > Infectious disease: viral
